Carbohydrate metabolism > starch metabolism > degradation > sugar translocation > glucose transporter (GlcT)
Hordeum vulgare, MapMan bin assignment (PLAZA 5.0)

Identifier: 3.2.3.4.2
Parent bin: Carbohydrate metabolism > starch metabolism > degradation > sugar translocation

Genes assigned to this bin (1):
- Horvu_MOREX_3H01G049200
